# egfl7
Organism: Danio rerio

Receptors in cell-cell communication lists:
itgav: listed by ConnectomeDB2025; inferred from the human pair; PMID 29483510
itgb3b: listed by ConnectomeDB2025; inferred from the human pair; PMID 29483510
notch1b: listed by ConnectomeDB2025; inferred from the human pair; PMID 19503073
notch2: listed by ConnectomeDB2025; inferred from the human pair; PMID 19503073
notch3: listed by ConnectomeDB2025; inferred from the human pair; PMID 19503073